Organism: Amycolatopsis alkalitolerans. Proteins placed by automatic annotation (unreviewed entries).

Other members. Genes: efp (FG385_11495, A0A5C4M2B0)

Pathway: polypeptide chain elongation (protein biosynthesis) in Amycolatopsis alkalitolerans.
